Nutrient uptake > sulfur assimilation > sulfate assimilation > ATP sulfurylase (APS)
Allium sativum, MapMan bin assignment (PLAZA 5.0)

Identifier: 25.2.1.1
Parent bin: Nutrient uptake > sulfur assimilation > sulfate assimilation

Genes assigned to this bin (2):
- Asa2G06461
- Asa7G02208
